Cell wall organisation > hemicellulose > xyloglucan > modification and degradation > 1,2-alpha-fucosidase
Glycine max, MapMan bin assignment (MapMan store resource 533)

Identifier: 21.2.1.2.3
Parent bin: Cell wall organisation > hemicellulose > xyloglucan > modification and degradation

Genes assigned to this bin (3):
- LOC100808977 (alpha-L-fucosidase 2)
- LOC100777878 (alpha-L-fucosidase 2)
- LOC100817294 (alpha-L-fucosidase 2)
